A KEGG organism pathway
Organism: Amedibacterium intestinale JCM 30884 (Prokaryotes > Bacteria > other Bacillota > Amedibacterium)
Derived from the reference map by orthology, which does not show that the pathway is active here.

## Reactions
* L-Aspartate => 4-Phospho-L-aspartate. ATP + L-Aspartate <=> ADP + 4-Phospho-L-aspartate (R00480, EC 2.7.2.4). Catalysed by aspartate kinase: Aargi30884_18480.
* Pyruvate + L-Aspartate 4-semialdehyde => (2S,4S)-4-Hydroxy-2,3,4,5-tetrahydrodipicolinate. L-Aspartate 4-semialdehyde + Pyruvate <=> (2S,4S)-4-Hydroxy-2,3,4,5-tetrahydrodipicolinate + H2O (R10147, EC 4.3.3.7). Catalysed by 4-hydroxy-tetrahydrodipicolinate synthase: dapA (Aargi30884_06440).
* (S)-4-Hydroxymandelate => 4-Hydroxyphenylglyoxylate. (S)-4-Hydroxymandelate + Oxygen <=> 4-Hydroxyphenylglyoxylate + Hydrogen peroxide (R06633, EC 1.1.3.46). Catalysed by 4-hydroxymandelate oxidase: Aargi30884_12510.

## Other genes on the map
* asd (Aargi30884_29170): aspartate-semialdehyde dehydrogenase [K00133; EC 1.2.1.11]

This pathway is Monobactam biosynthesis - Amedibacterium intestinale JCM 30884.
KEGG pathway aarg00261
Class: Metabolism > Biosynthesis of other secondary metabolites
